A KEGG organism pathway
Organism: Ruminococcus gauvreauii (Prokaryotes > Bacteria > Clostridia > Ruminococcus)
Derived from the reference map by orthology, which does not show that the pathway is active here.

[Reactions]
D-Glucose 1-phosphate => dTDP-glucose. dTTP + D-Glucose 1-phosphate <=> Diphosphate + dTDP-glucose (R02328, EC 2.7.7.24). Catalysed by glucose-1-phosphate thymidylyltransferase: rfbA (NQ502_13660), rfbA (NQ502_17190).
dTDP-glucose => dTDP-4-oxo-6-deoxy-D-glucose. dTDP-glucose <=> dTDP-4-oxo-6-deoxy-D-glucose + H2O (R06513, EC 4.2.1.46). Catalysed by dTDP-glucose 4,6-dehydratase: rfbB (NQ502_13655), rfbB (NQ502_17195).

Name of this pathway: Acarbose and validamycin biosynthesis - Ruminococcus gauvreauii
KEGG pathway rgv00525
Class: Metabolism > Biosynthesis of other secondary metabolites
